Isomerases: intramolecular oxidoreductases (EC 5.3) in the metabolic network seed_Seed189518_1 of Leptospira interrogans serogroup Icterohaemorrhagiae serovar Lai (strain 56601)

- N-(5-Phospho-beta-D-ribosyl)anthranilate ketol-isomerase (rxn02508): 1-(2-carboxyphenylamino)-1-deoxy-D-ribulose 5-phosphate <=> N-(5-phospho-beta-D-ribosyl)anthranilate [cytoplasm]. Genes: peg.2147. EC 5.3.1.24
- N-(5'-Phospho-D-ribosylformimino)-5-amino-1- (5''-phospho-D-ribosyl)-4-imidazolecarboxamide ketol-isomerase (rxn03175): 1-(5-phospho-beta-D-ribosyl)-5-[(5-phospho-beta-D-ribosylamino)methylideneamino]imidazole-4-carboxamide <=> 5-[(5-phospho-1-deoxy-D-ribulos-1-ylimino)methylamino]-1-(5-phospho-beta-D-ribosyl)imidazole-4-carboxamide [cytoplasm]. Genes: peg.126. EC 5.3.1.16
- D-glycero-beta-D-manno-heptose-7-phosphate aldose-ketose-isomerase (rxn03917): D-glycero-beta-D-manno-heptose 7-phosphate <=> D-sedoheptulose 7-phosphate [cytoplasm]. Genes: peg.1579 or peg.2092. EC 5.3.1.28
- 5-Methylthio-5-deoxy-D-ribose-1-phosphate ketol-isomerase (rxn03057): 5-(methylsulfanyl)-alpha-D-ribose 1-phosphate <=> 5-(methylsulfanyl)-D-ribulose 1-phosphate [cytoplasm]. Genes: peg.2868. EC 5.3.1.23
- D-ribose-5-phosphate aldose-ketose-isomerase (rxn00777): alpha-D-ribofuranose 5-phosphate <=> D-ribulose 5-phosphate + 2 H(+) [cytoplasm]. Genes: peg.369. EC 5.3.1.6
- alpha-D-Glucose 6-phosphate ketol-isomerase (rxn01977): beta-D-glucose 6-phosphate <=> D-glucose 6-phosphate [cytoplasm]. Genes: peg.3887. EC 5.3.1.9
- beta-D-Glucose 6-phosphate ketol-isomerase (rxn02380): beta-D-glucose 6-phosphate <=> beta-D-fructose 6-phosphate [cytoplasm]. Genes: peg.3887. EC 5.3.1.9
- D-glucose-6-phosphate aldose-ketose-isomerase (rxn00558): beta-D-fructose 6-phosphate <=> D-glucose 6-phosphate [cytoplasm]. Genes: peg.3887. EC 5.3.1.9
- D-arabinose-5-phosphate aldose-ketose-isomerase (rxn01117): D-arabinose 5-phosphate <=> D-ribulose 5-phosphate [cytoplasm]. EC 5.3.1.13
- D-glyceraldehyde-3-phosphate aldose-ketose-isomerase (rxn00747): D-glyceraldehyde 3-phosphate <=> dihydroxyacetone phosphate [cytoplasm]. Genes: peg.1696. EC 5.3.1.1
- D-mannose-6-phosphate aldose-ketose-isomerase (rxn00559): beta-D-fructose 6-phosphate <=> alpha-D-mannose 6-phosphate [cytoplasm]. Genes: peg.656. EC 5.3.1.8
